Enterococcus cecorum 85
=======================

Carbohydrate-active enzymes of this genome, by CAZy family (locus or protein name [GenBank protein]).
Taxonomy ID: 44008
Lineage: cellular organisms; Bacteria; Bacillati; Bacillota; Bacilli; Lactobacillales; Enterococcaceae; Enterococcus
Glycoside Hydrolases (GH) in 29 proteins; GlycosylTransferases (GT) in 20 proteins; Polysaccharide Lyases (PL) in 1 proteins; Carbohydrate Esterases (CE) in 2 proteins; Carbohydrate-Binding Modules (CBM) in 9 proteins

GH1
  V4S33_13595 (fragment) [XBG81721.1]
  V4S33_00270 [XBG81867.1]
  V4S33_00715 [XBG81935.1]
  V4S33_00295 [XBG81872.1]
  V4S33_02745 [XBG82207.1]
  V4S33_13170 (LacG) [XBG81652.1]
GH13
  V4S33_05430 (fragment) [XBG82582.1]
  V4S33_10270 (GtfA) [XBG81191.1]
  V4S33_05435 (fragment) [XBG82583.1]
  V4S33_03735 [XBG82352.1]
  V4S33_05440 (fragment) [XBG82584.1]
GH13+CBM20
  V4S33_01210 [XBG81989.1]
GH20
  V4S33_02705 [XBG82204.1]
GH23
  V4S33_04405 (fragment) [XBG82436.1]
  V4S33_04410 (fragment) [XBG82854.1]
  V4S33_04400 [XBG82853.1]
GH32
  V4S33_06290 [XBG82713.1]
GH35
  V4S33_11805 [XBG81425.1]
GH36
  V4S33_10275 [XBG81192.1]
GH73
  V4S33_06975 [XBG82819.1]
  V4S33_01255 (fragment) [XBG81997.1]
GH73+CBM50+CBM50+CBM50+CBM50
  V4S33_01260 (fragment) [XBG81998.1]
GH88
  V4S33_11840 [XBG81430.1]
GH125
  V4S33_02695 [XBG82203.1]
GH154
  V4S33_11815 [XBG81427.1]
GH170
  V4S33_10770 [XBG81275.1]
  V4S33_00265 [XBG81866.1]
GT2
  V4S33_04825 [XBG82501.1]
  V4S33_04765 [XBG82491.1]
  V4S33_04770 [XBG82492.1]
  V4S33_04760 [XBG82490.1]
  V4S33_04840 [XBG82502.1]
  V4S33_14190 [XBG81797.1]
GT2+GT4
  V4S33_04810 [XBG82498.1]
GT4
  V4S33_04815 (fragment) [XBG82499.1]
  V4S33_11065 (fragment) [XBG82903.1]
  V4S33_10740 [XBG81269.1]
  V4S33_05035 [XBG82532.1]
  V4S33_11070 (fragment) [XBG81320.1]
  V4S33_11060 [XBG81319.1]
GT8
  V4S33_05300 [XBG82569.1]
GT11
  V4S33_11055 [XBG81318.1]
GT111
  V4S33_11080 [XBG81322.1]
GT119
  V4S33_12095 [XBG81472.1]
  V4S33_06835 [XBG82803.1]
GTnc
  V4S33_04835 [XBG82856.1]
CE4
  V4S33_14085 [XBG81780.1]
CE9
  V4S33_06990 (NagA) [XBG82822.1]
CBM34+GH13
  V4S33_01190 [XBG81985.1]
CBM40+GH33
  V4S33_13930 [XBG82923.1]
CBM50
  V4S33_04520 [XBG82454.1]
  V4S33_05580 [XBG82610.1]
  V4S33_07895 [XBG80851.1]
CBM50+CBM50
  V4S33_01265 [XBG81999.1]
CBM70+PL8
  V4S33_00195 [XBG81854.1]